Fatty acid biosynthesis in Nonomuraea solani

Class: Lipid metabolism. Proteins placed by automatic annotation (unreviewed entries).

Member: beta-ketoacyl-[acyl-carrier-protein] synthase III (EC 2.3.1.180). Genes: fabH (SAMN05444920_102926, A0A1H5ZZ14)
  malonyl-[ACP] + acetyl-CoA + H(+) = 3-oxobutanoyl-[ACP] + CO2 + CoA [RHEA:12080]
Member: beta-ketoacyl-[acyl-carrier-protein] synthase I (EC 2.3.1.41); beta-ketoacyl-[acyl-carrier-protein] synthase II (EC 2.3.1.179). Genes: SAMN05444920_102928 (A0A1H5ZXP2), SAMN05444920_10980 (A0A1H6EDZ0)
  a fatty acyl-[ACP] + malonyl-[ACP] + H(+) = a 3-oxoacyl-[ACP] + holo-[ACP] + CO2 [RHEA:22836]
  (9Z)-hexadecenoyl-[ACP] + malonyl-[ACP] + H(+) = 3-oxo-(11Z)-octadecenoyl-[ACP] + holo-[ACP] + CO2 [RHEA:55040]
Other members. Genes: acpP (SAMN05444920_102927, A0A1H5ZXM7), SAMN05444920_10977 (A0A1H6ECK3), acpP (SAMN05444920_10985, A0A1H6EEW7)
